Organism: Ceraceosorus guamensis. Proteins placed by automatic annotation (unreviewed entries).

Sub-pathway: glycerone phosphate from glycerol (oxidative route)
Step 2 of 2: glycerone kinase (EC 2.7.1.29); triokinase (EC 2.7.1.28). Genes: IE81DRAFT_325618 (A0A316VS06)
  dihydroxyacetone + ATP = dihydroxyacetone phosphate + ADP + H(+) [RHEA:15773]
  D-glyceraldehyde + ATP = D-glyceraldehyde 3-phosphate + ADP + H(+) [RHEA:13941]

Pathway: glycerol fermentation (polyol metabolism) in Ceraceosorus guamensis.
